Organism: Musa acuminata
Source: MapMan bin assignment (PLAZA 5.0)

Genes assigned to this bin (21):
Ma04_g19480, Ma05_g10260, Ma08_g07130, Ma03_g16420, Ma11_g24180, Ma07_g11090, Ma10_g17830, Ma02_g16890, Ma06_g07610, Ma10_g25860, Ma11_g20050, Ma09_g19200, Ma07_g00200, Ma11_g03160, Ma10_g04750, Ma03_g12140, Ma08_g27970, Ma05_g14050, Ma03_g24370, Ma05_g22440, Ma01_g12040

MapMan bin: RNA biosynthesis > transcriptional regulation > Homeobox  transcription factor superfamily > transcription factor (HD-ZIP IV)
Identifier: 15.5.3.3
Parent bin: RNA biosynthesis > transcriptional regulation > Homeobox  transcription factor superfamily
